Kaladp0032s0054 targets
Kalanchoe laxiflora, PlantRegMap

Method: promoter scan with the factor's binding motif, no further support

Genes with the motif in their promoter (544):
Kaladp0001s0007, Kaladp0001s0016, Kaladp0001s0120, Kaladp0001s0121, Kaladp0001s0148, Kaladp0001s0190, Kaladp0001s0288, Kaladp0002s0009, Kaladp0002s0035, Kaladp0002s0042, Kaladp0002s0044, Kaladp0002s0054, Kaladp0003s0033, Kaladp0003s0051, Kaladp0005s0006, Kaladp0005s0033, Kaladp0005s0044, Kaladp0005s0072, Kaladp0006s0040, Kaladp0006s0119, Kaladp0006s0123, Kaladp0007s0020, Kaladp0008s0019, Kaladp0008s0022, Kaladp0008s0041,
Kaladp0008s0188, Kaladp0008s0209, Kaladp0008s0246, Kaladp0008s0312, Kaladp0008s0350, Kaladp0008s0454, Kaladp0008s0482, Kaladp0008s0558, Kaladp0008s0618, Kaladp0008s0620, Kaladp0008s0638, Kaladp0008s0639, Kaladp0008s0692, Kaladp0008s0756, Kaladp0008s0827, Kaladp0008s0842, Kaladp0009s0022, Kaladp0009s0027, Kaladp0009s0039, Kaladp0010s0035, Kaladp0010s0036, Kaladp0010s0162, Kaladp0010s0183, Kaladp0011s0035, Kaladp0011s0078,
Kaladp0011s0089, Kaladp0011s0107, Kaladp0011s0153, Kaladp0011s0157, Kaladp0011s0166, Kaladp0011s0281, Kaladp0011s0291, Kaladp0011s0503, Kaladp0011s0599, Kaladp0011s0645, Kaladp0011s0665, Kaladp0011s0759, Kaladp0011s0808, Kaladp0011s0862, Kaladp0011s0935, Kaladp0011s0939, Kaladp0011s0946, Kaladp0011s0969, Kaladp0011s1037, Kaladp0011s1038, Kaladp0011s1067, Kaladp0011s1093, Kaladp0011s1119, Kaladp0011s1155, Kaladp0011s1195,
Kaladp0011s1207, Kaladp0011s1227, Kaladp0011s1255, Kaladp0011s1305, Kaladp0012s0002, Kaladp0012s0018, Kaladp0012s0050, Kaladp0012s0052, Kaladp0015s0018, Kaladp0015s0041, Kaladp0015s0075, Kaladp0015s0162, Kaladp0015s0205, Kaladp0016s0013, Kaladp0016s0055, Kaladp0016s0257, Kaladp0016s0283, Kaladp0016s0333, Kaladp0017s0039, Kaladp0018s0061, Kaladp0018s0160, Kaladp0018s0203, Kaladp0018s0271, Kaladp0018s0305, Kaladp0019s0023,
Kaladp0020s0049, Kaladp0020s0116, Kaladp0020s0119, Kaladp0020s0137, Kaladp0020s0143, Kaladp0022s0087, Kaladp0022s0089, Kaladp0022s0249, Kaladp0024s0053, Kaladp0024s0144, Kaladp0024s0146, Kaladp0024s0167, Kaladp0024s0180, Kaladp0024s0185, Kaladp0024s0199, Kaladp0024s0283, Kaladp0024s0294, Kaladp0024s0419, Kaladp0024s0485, Kaladp0024s0672, Kaladp0024s0692, Kaladp0024s0735, Kaladp0024s0746, Kaladp0024s0779, Kaladp0024s0789,
Kaladp0024s0790, Kaladp0024s0862, Kaladp0024s0896, Kaladp0024s0916, Kaladp0024s0980, Kaladp0025s0009, Kaladp0026s0053, Kaladp0026s0082, Kaladp0026s0116, Kaladp0026s0146, Kaladp0026s0147, Kaladp0027s0042, Kaladp0027s0065, Kaladp0028s0040, Kaladp0028s0069, Kaladp0028s0070, Kaladp0029s0006, Kaladp0029s0112, Kaladp0029s0147, Kaladp0029s0161, Kaladp0030s0080, Kaladp0030s0088, Kaladp0031s0117, Kaladp0032s0010, Kaladp0032s0039,
Kaladp0032s0054, Kaladp0032s0067, Kaladp0032s0068, Kaladp0032s0165, Kaladp0032s0273, Kaladp0032s0401, Kaladp0033s0012, Kaladp0033s0082, Kaladp0033s0104, Kaladp0033s0120, Kaladp0033s0130, Kaladp0033s0184, Kaladp0033s0217, Kaladp0033s0267, Kaladp0033s0342, Kaladp0033s0343, Kaladp0034s0009, Kaladp0034s0052, Kaladp0034s0117, Kaladp0034s0139, Kaladp0035s0009, Kaladp0035s0031, Kaladp0035s0086, Kaladp0036s0024, Kaladp0036s0176,
Kaladp0036s0208, Kaladp0036s0247, Kaladp0036s0278, Kaladp0036s0303, Kaladp0037s0244, Kaladp0037s0270, Kaladp0037s0308, Kaladp0037s0318, Kaladp0037s0415, Kaladp0037s0416, Kaladp0038s0149, Kaladp0039s0009, Kaladp0039s0028, Kaladp0039s0214, Kaladp0039s0249, Kaladp0039s0273, Kaladp0039s0346, Kaladp0039s0350, Kaladp0039s0362, Kaladp0039s0497, Kaladp0039s0553, Kaladp0039s0607, Kaladp0039s0638, Kaladp0039s0639, Kaladp0039s0650,
Kaladp0039s0699, Kaladp0039s0708, Kaladp0039s0734, Kaladp0040s0100, Kaladp0040s0103, Kaladp0040s0156, Kaladp0040s0234, Kaladp0040s0254, Kaladp0040s0264, Kaladp0040s0340, Kaladp0040s0350, Kaladp0040s0408, Kaladp0040s0415, Kaladp0040s0502, Kaladp0040s0541, Kaladp0040s0592, Kaladp0040s0633, Kaladp0040s0692, Kaladp0040s0726, Kaladp0040s0746, Kaladp0041s0061, Kaladp0042s0035, Kaladp0042s0084, Kaladp0042s0107, Kaladp0042s0114,
Kaladp0042s0241, Kaladp0042s0242, Kaladp0043s0062, Kaladp0043s0116, Kaladp0043s0140, Kaladp0043s0173, Kaladp0043s0196, Kaladp0043s0267, Kaladp0043s0290, Kaladp0044s0043, Kaladp0045s0035, Kaladp0045s0111, Kaladp0045s0180, Kaladp0045s0199, Kaladp0045s0207, Kaladp0045s0210, Kaladp0045s0377, Kaladp0045s0383, Kaladp0045s0399, Kaladp0045s0405, Kaladp0046s0084, Kaladp0046s0092, Kaladp0046s0108, Kaladp0046s0117, Kaladp0046s0166,
Kaladp0046s0213, Kaladp0047s0015, Kaladp0047s0045, Kaladp0048s0009, Kaladp0048s0117, Kaladp0048s0238, Kaladp0048s0252, Kaladp0048s0324, Kaladp0048s0356, Kaladp0048s0472, Kaladp0048s0549, Kaladp0048s0577, Kaladp0048s0647, Kaladp0048s0722, Kaladp0048s0724, Kaladp0048s0751, Kaladp0048s0758, Kaladp0048s0937, Kaladp0050s0058, Kaladp0050s0067, Kaladp0050s0181, Kaladp0050s0191, Kaladp0050s0260, Kaladp0050s0263, Kaladp0050s0294,
Kaladp0050s0295, Kaladp0050s0316, Kaladp0051s0005, Kaladp0053s0038, Kaladp0053s0097, Kaladp0053s0217, Kaladp0053s0230, Kaladp0053s0231, Kaladp0053s0254, Kaladp0053s0267, Kaladp0053s0303, Kaladp0053s0317, Kaladp0053s0387, Kaladp0053s0424, Kaladp0053s0445, Kaladp0053s0529, Kaladp0053s0666, Kaladp0054s0004, Kaladp0055s0064, Kaladp0055s0109, Kaladp0055s0123, Kaladp0055s0132, Kaladp0055s0151, Kaladp0055s0214, Kaladp0055s0246,
Kaladp0055s0465, Kaladp0055s0514, Kaladp0056s0052, Kaladp0056s0107, Kaladp0057s0004, Kaladp0057s0140, Kaladp0057s0144, Kaladp0058s0017, Kaladp0058s0037, Kaladp0058s0058, Kaladp0058s0096, Kaladp0058s0101, Kaladp0058s0148, Kaladp0058s0256, Kaladp0058s0265, Kaladp0058s0310, Kaladp0058s0331, Kaladp0058s0354, Kaladp0058s0379, Kaladp0058s0407, Kaladp0058s0418, Kaladp0058s0588, Kaladp0058s0657, Kaladp0059s0032, Kaladp0059s0066,
Kaladp0059s0141, Kaladp0059s0258, Kaladp0059s0296, Kaladp0059s0298, Kaladp0059s0338, Kaladp0059s0352, Kaladp0060s0016, Kaladp0060s0067, Kaladp0060s0179, Kaladp0060s0243, Kaladp0060s0246, Kaladp0060s0267, Kaladp0060s0320, Kaladp0060s0421, Kaladp0060s0428, Kaladp0060s0443, Kaladp0061s0036, Kaladp0061s0073, Kaladp0061s0098, Kaladp0061s0099, Kaladp0061s0109, Kaladp0062s0010, Kaladp0062s0034, Kaladp0062s0037, Kaladp0062s0055,
Kaladp0062s0062, Kaladp0062s0095, Kaladp0062s0161, Kaladp0063s0052, Kaladp0064s0019, Kaladp0066s0030, Kaladp0066s0066, Kaladp0066s0067, Kaladp0066s0087, Kaladp0067s0193, Kaladp0067s0268, Kaladp0067s0291, Kaladp0068s0073, Kaladp0068s0206, Kaladp0068s0207, Kaladp0068s0224, Kaladp0068s0238, Kaladp0068s0283, Kaladp0068s0295, Kaladp0068s0344, Kaladp0068s0356, Kaladp0069s0049, Kaladp0069s0092, Kaladp0069s0093, Kaladp0070s0087,
Kaladp0070s0104, Kaladp0070s0125, Kaladp0070s0180, Kaladp0071s0053, Kaladp0071s0062, Kaladp0071s0109, Kaladp0071s0163, Kaladp0071s0354, Kaladp0072s0093, Kaladp0072s0098, Kaladp0073s0013, Kaladp0073s0029, Kaladp0073s0101, Kaladp0073s0136, Kaladp0075s0053, Kaladp0076s0045, Kaladp0076s0123, Kaladp0076s0150, Kaladp0076s0170, Kaladp0076s0173, Kaladp0076s0185, Kaladp0079s0062, Kaladp0079s0082, Kaladp0079s0149, Kaladp0079s0177,
Kaladp0080s0125, Kaladp0081s0147, Kaladp0081s0188, Kaladp0081s0257, Kaladp0081s0391, Kaladp0081s0399, Kaladp0081s0412, Kaladp0082s0017, Kaladp0083s0072, Kaladp0083s0075, Kaladp0084s0004, Kaladp0084s0007, Kaladp0084s0036, Kaladp0084s0037, Kaladp0084s0100, Kaladp0085s0023, Kaladp0085s0036, Kaladp0085s0095, Kaladp0085s0102, Kaladp0086s0028, Kaladp0087s0025, Kaladp0087s0065, Kaladp0087s0117, Kaladp0088s0015, Kaladp0089s0020,
Kaladp0089s0070, Kaladp0092s0084, Kaladp0092s0100, Kaladp0092s0105, Kaladp0092s0159, Kaladp0092s0200, Kaladp0093s0046, Kaladp0093s0180, Kaladp0094s0064, Kaladp0094s0097, Kaladp0095s0123, Kaladp0095s0165, Kaladp0095s0206, Kaladp0095s0295, Kaladp0095s0305, Kaladp0095s0320, Kaladp0095s0519, Kaladp0095s0561, Kaladp0095s0839, Kaladp0095s0849, Kaladp0096s0030, Kaladp0096s0060, Kaladp0096s0153, Kaladp0098s0003, Kaladp0098s0024,
Kaladp0098s0198, Kaladp0098s0271, Kaladp0099s0014, Kaladp0099s0031, Kaladp0099s0104, Kaladp0099s0123, Kaladp0100s0083, Kaladp0100s0118, Kaladp0101s0148, Kaladp0101s0157, Kaladp0101s0216, Kaladp0101s0223, Kaladp0102s0097, Kaladp0102s0102, Kaladp0102s0108, Kaladp0102s0109, Kaladp0102s0131, Kaladp0102s0133, Kaladp0102s0146, Kaladp0114s0007, Kaladp0152s0024, Kaladp0192s0038, Kaladp0208s0025, Kaladp0247s0001, Kaladp0262s0010,
Kaladp0348s0005, Kaladp0350s0001, Kaladp0367s0001, Kaladp0416s0004, Kaladp0418s0031, Kaladp0418s0032, Kaladp0427s0021, Kaladp0442s0010, Kaladp0442s0035, Kaladp0457s0007, Kaladp0476s0018, Kaladp0481s0003, Kaladp0487s0001, Kaladp0488s0004, Kaladp0515s0036, Kaladp0515s0063, Kaladp0515s0230, Kaladp0545s0002, Kaladp0566s0003, Kaladp0574s0014, Kaladp0574s0015, Kaladp0577s0020, Kaladp0583s0001, Kaladp0583s0002, Kaladp0589s0009,
Kaladp0593s0001, Kaladp0606s0014, Kaladp0616s0005, Kaladp0617s0005, Kaladp0630s0065, Kaladp0656s0002, Kaladp0666s0019, Kaladp0666s0047, Kaladp0673s0003, Kaladp0747s0019, Kaladp0748s0004, Kaladp0802s0001, Kaladp0809s0081, Kaladp0809s0090, Kaladp0822s0002, Kaladp0868s0033, Kaladp0886s0003, Kaladp0891s0005, Kaladp0891s0013, Kaladp0911s0005, Kaladp0921s0014, Kaladp0958s0003, Kaladp0964s0009, Kaladp0964s0018, Kaladp0967s0013,
Kaladp1006s0006, Kaladp1006s0007, Kaladp1038s0010, Kaladp1106s0002, Kaladp1129s0048, Kaladp1138s0002, Kaladp1182s0007, Kaladp1183s0009, Kaladp1212s0001, Kaladp1221s0043, Kaladp1222s0023, Kaladp1222s0061, Kaladp1246s0007, Kaladp1308s0001, Kaladp1308s0002, Kaladp1314s0003, Kaladp1314s0013, Kaladp1316s0002, Kaladp1324s0037
